3',5'-cyclic AMP degradation in Naja naja

Class: Purine metabolism. Proteins placed by automatic annotation (unreviewed entries).

Sub-pathway: AMP from 3',5'-cyclic AMP
Step 1 of 1: 3',5'-cyclic-AMP phosphodiesterase (EC 3.1.4.53). Genes: ENSNNAG00000008306.1 (A0A8C6XCF6), ENSNNAG00000012083.1 (A0A8C6XRQ1), ENSNNAG00000012044.1 (A0A8C6XT50), PDE4B (A0A8C6YF21), PDE4A (A0A8C6YG56)
  3',5'-cyclic AMP + H2O = AMP + H(+) [RHEA:25277]

Not placed at a step:
Other members. Genes: PDE8B (A0A8C6VJT3), PDE8A (A0A8C6X3B8)
